MapMan bin: Protein modification > lipidation > glycophosphatidylinositol (GPI) anchor addition > GPI pre-assembly > mannosyltransferase-III (PIG-B)
Species: Allium sativum
Database: MapMan bin assignment (PLAZA 5.0)
Identifier: 18.3.4.1.5
Parent bin: Protein modification > lipidation > glycophosphatidylinositol (GPI) anchor addition > GPI pre-assembly

Genes assigned to this bin (2):
- Asa6G05073
- Asa6G05074
